RNA polymerase in Steroidobacter denitrificans DSM 18526

Genome GCF_001579945.1 (Gammaproteobacteria); 8 of 16 orthologous groups present.

- RpoA, DNA-directed RNA polymerase, alpha subunit/40 kD subunit (COG0202): ACG33_RS05365 (WP_066919348.1, 334 aa)
- RpoB, DNA-directed RNA polymerase, beta subunit/140 kD subunit (COG0085): ACG33_RS05210 (WP_066919294.1, 1390 aa)
- RpoC, DNA-directed RNA polymerase, beta' subunit/160 kD subunit (COG0086): ACG33_RS05215 (WP_066919296.1, 1402 aa)
- RpoD, DNA-directed RNA polymerase, sigma subunit (sigma70/sigma32) (COG0568): ACG33_RS01105 (WP_083536321.1, 624 aa), ACG33_RS13910 (WP_066922063.1, 294 aa)
- RpoE, DNA-directed RNA polymerase specialized sigma subunit, sigma24 family (COG1595): ACG33_RS00595 (WP_066917891.1, 188 aa), ACG33_RS00805 (WP_066917928.1, 193 aa), ACG33_RS01880 (WP_237392709.1, 170 aa), ACG33_RS03675 (WP_210399165.1, 146 aa), ACG33_RS04020 (WP_066918921.1, 184 aa), ACG33_RS05025 (WP_066919240.1, 207 aa), ACG33_RS09410 (WP_066923129.1, 191 aa), ACG33_RS11905 (WP_168160084.1, 211 aa), ACG33_RS13205 (WP_066921896.1, 208 aa)
- RpoN, DNA-directed RNA polymerase specialized sigma subunit, sigma54 homolog (COG1508): ACG33_RS03160 (WP_066918631.1, 495 aa)
- RpoZ, DNA-directed RNA polymerase, subunit K/omega (COG1758): ACG33_RS15265 (WP_083537068.1, 94 aa)
- FliA, DNA-directed RNA polymerase specialized sigma subunit (COG1191): ACG33_RS05770 (WP_066919481.1, 249 aa)
Not found in this genome: RpoE (COG3343), RpoEps (COG5503), RpoF (COG1460), RPB5 (COG2012), RPB7 (COG1095), RPB9 (COG1594), RPB11 (COG1761), RPC10 (COG1996)
